FMN biosynthesis in Drechmeria coniospora

Class: Cofactor biosynthesis. Proteins placed by automatic annotation (unreviewed entries).

Sub-pathway: FMN from riboflavin (ATP route)
Step 1 of 1: riboflavin kinase (EC 2.7.1.26). Genes: DCS_06924 (A0A151GD26), DCS_03324 (A0A151GGY1)
  riboflavin + ATP = FMN + ADP + H(+) [RHEA:14357]
